A KEGG organism pathway
Organism: Orrella dioscoreae (Prokaryotes > Bacteria > Betaproteobacteria > Orrella)
Genes are placed on KEGG's reference pathway by orthology. The organism may not use every step.

Interactions and regulation (reference wiring, genes placed by orthology):
* ODI_R0419 [crp] induces expression of ODI_R4300 [zur].

Genes:
* ODI_R1956: RNA-binding protein Hfq [K03666]
* ODI_R4228: anthranilate synthase component I [K01657; EC 4.1.3.27]
* ODI_R4253: anthranilate synthase component II [K01658; EC 4.1.3.27]
* ODI_R1512: Autoinducer synthesis protein SolI [K13061; EC 2.3.1.184]
* ODI_R1684: 3-deoxy-7-phosphoheptulonate synthase [K01626; EC 2.5.1.54]
* ODI_R2064: 3-deoxy-7-phosphoheptulonate synthase [K01626; EC 2.5.1.54]
* ODI_R2119: Flagellar transcriptional activator FlhD [K02403]
* ODI_R2120: Flagellar transcriptional activator FlhC [K02402]
* ODI_R1305: Conjugative transfer protein TrbB [K20527; EC 7.4.2.8]
* ODI_R2714: Conjugative transfer protein TrbB [K20527; EC 7.4.2.8]
* ODI_R1306: Conjugative transfer protein TrbC [K20528]
* ODI_R2713: Conjugative transfer protein TrbC [K20528]
* ODI_R1307: Conjugative transfer protein TrbD [K20529]
* ODI_R2712: Conjugative transfer protein TrbD [K20529]
* ODI_R1308: Conjugative transfer protein TrbE [K20530; EC 7.4.2.8]
* ODI_R2711: Conjugative transfer protein TrbE [K20530; EC 7.4.2.8]
* ODI_R1309: Conjugative transfer protein TrbJ [K20266]
* ODI_R2710: Conjugative transfer protein TrbJ [K20266]
* ODI_R1311: Conjugative transfer protein TrbL [K07344]
* ODI_R2708: Conjugative transfer protein TrbL [K07344]
* ODI_R1312: Conjugative transfer protein TrbF [K20531]
* ODI_R2707: Conjugative transfer protein TrbF [K20531]
* ODI_R1313: Conjugative transfer protein TrbG [K20532]
* ODI_R2706: Conjugative transfer protein TrbG [K20532]
* ODI_R1314: Conjugative transfer protein TrbI [K20533]
* ODI_R2705: Conjugative transfer protein TrbI [K20533]
* ODI_R0563: ABC transporter, periplasmic spermidine putrescine-binding protein PotD (TC 3.A.1.11.1) [K02055]
* ODI_R0670: ABC transporter, periplasmic spermidine putrescine-binding protein PotD (TC 3.A.1.11.1) [K02055]
* ODI_R0234: ABC-type Fe3+ transport system, periplasmic component [K02055]
* ODI_R0560: Spermidine Putrescine ABC transporter permease component potC (TC_3.A.1.11.1) [K02053]
* ODI_R0672: ABC-type spermidine/putrescine transport system, permease component II [K02053]
* ODI_R0232: ABC transporter permease protein [K02053]
* ODI_R0233: probable Binding-protein-dependent transport system, permease protein [K02053]
* ODI_R0561: Spermidine Putrescine ABC transporter permease component PotB (TC 3.A.1.11.1) [K02054]
* ODI_R0671: ABC-type transporter, permease component: POPT family [K02054]
* ODI_R0677: Putrescine transport ATP-binding protein PotA (TC 3.A.1.11.1) [K02052]
* ODI_R0231: Putrescine transport ATP-binding protein PotA (TC 3.A.1.11.1) [K02052]
* ODI_R0562: Putrescine transport ATP-binding protein PotA (TC 3.A.1.11.1) [K02052]
* ODI_R3466: Leucine-, isoleucine-, valine-, threonine-, and alanine-binding protein [K01999]
* ODI_R0872: Leucine-, isoleucine-, valine-, threonine-, and alanine-binding protein [K01999]
* ODI_R1387: Leucine-, isoleucine-, valine-, threonine-, and alanine-binding protein [K01999]
* ODI_R1393: Leucine-, isoleucine-, valine-, threonine-, and alanine-binding protein [K01999]
* ODI_R2255: Branched-chain amino acid ABC transporter, amino acid-binding protein (TC 3.A.1.4.1) [K01999]
* ODI_R1445: Leucine-, isoleucine-, valine-, threonine-, and alanine-binding protein [K01999]
* ODI_R1771: Leucine-, isoleucine-, valine-, threonine-, and alanine-binding protein [K01999]
* ODI_R4129: Leucine-, isoleucine-, valine-, threonine-, and alanine-binding protein [K01999]
* ODI_R0633: ABC transporter substrate-binding protein [K01999]
* ODI_R0121: Putative branched-chain amino acid transporter substrate-binding protein [K01999]
* ODI_R1784: Leucine-, isoleucine-, valine-, threonine-, and alanine-binding protein [K01999]
* ODI_R4175: Branched-chain amino acid ABC transporter, amino acid-binding protein (TC 3.A.1.4.1) [K01999]
* ODI_R4181: Branched-chain amino acid ABC transporter, amino acid-binding protein (TC 3.A.1.4.1) [K01999]
* ODI_R2375: Branched-chain amino acid ABC transporter, amino acid-binding protein (TC 3.A.1.4.1) [K01999]
* ODI_R2390: Branched-chain amino acid ABC transporter, amino acid-binding protein (TC 3.A.1.4.1) [K01999]
* ODI_R0384: Putative branched-chain amino acid transporter substrate-binding protein [K01999]
* ODI_R3592: ABC transporter substrate binding protein [K01999]
* ODI_R0424: Leucine-, isoleucine-, valine-, threonine-, and alanine-binding protein [K01999]
* ODI_R0871: High-affinity branched-chain amino acid transport system permease protein LivH (TC 3.A.1.4.1) [K01997]
* ODI_R1388: High-affinity branched-chain amino acid transport system permease protein LivH (TC 3.A.1.4.1) [K01997]
* ODI_R1392: High-affinity branched-chain amino acid transport system permease protein LivH (TC 3.A.1.4.1) [K01997]
* ODI_R2258: High-affinity branched-chain amino acid transport system permease protein LivH (TC 3.A.1.4.1) [K01997]
* ODI_R1772: High-affinity branched-chain amino acid transport system permease protein LivH (TC 3.A.1.4.1) [K01997]
* ODI_R4126: High-affinity branched-chain amino acid transport system permease protein LivH (TC 3.A.1.4.1) [K01997]
* ODI_R0634: High-affinity branched-chain amino acid transport system permease protein LivH (TC 3.A.1.4.1) [K01997]
* ODI_R0120: High-affinity branched-chain amino acid transport system permease protein LivH (TC 3.A.1.4.1) [K01997]
* ODI_R4176: High-affinity branched-chain amino acid transport system permease protein LivH (TC 3.A.1.4.1) [K01997, K01998]
* ODI_R4180: High-affinity branched-chain amino acid transport system permease protein LivH (TC 3.A.1.4.1) / Branched-chain amino acid transport system permease protein LivM (TC 3.A.1.4.1) [K01997]
* ODI_R2374: High-affinity branched-chain amino acid transport system permease protein LivH (TC 3.A.1.4.1) [K01997]
* ODI_R3593: High-affinity branched-chain amino acid transport system permease protein LivH (TC 3.A.1.4.1) [K01997]
* ODI_R0422: High-affinity branched-chain amino acid transport system permease protein LivH (TC 3.A.1.4.1) [K01997]
* ODI_R0635: ABC transporter ATP-binding protein [K01995, K01996, K01998]
* ODI_R1389: ABC-type branched-chain amino acid transport systems, ATPase component [K01995, K01998]
* ODI_R4179: Branched-chain amino acid transport system permease protein LivM (TC 3.A.1.4.1) [K01995, K01996, K01998]
* ODI_R0870: Branched-chain amino acid transport system permease protein LivM (TC 3.A.1.4.1) [K01998]
* ODI_R1773: Branched-chain amino acid transport system permease protein LivM (TC 3.A.1.4.1) [K01998]
* ODI_R4127: Branched-chain amino acid transport system permease protein LivM (TC 3.A.1.4.1) [K01998]
* ODI_R0119: Branched-chain amino acid transport system permease protein LivM (TC 3.A.1.4.1) [K01998]
* ODI_R3594: Branched-chain amino acid transport system permease protein LivM (TC 3.A.1.4.1) [K01998]
* ODI_R0423: Branched-chain amino acid transport system permease protein LivM (TC 3.A.1.4.1) [K01998]
* ODI_R1391: Branched-chain amino acid transport system permease protein LivM (TC 3.A.1.4.1) [K01998]
* ODI_R2259: Branched-chain amino acid transport system permease protein LivM (TC 3.A.1.4.1) [K01998]
* ODI_R2373: Branched-chain amino acid transport system permease protein LivM (TC 3.A.1.4.1) [K01998]
* ODI_R0869: Branched-chain amino acid transport ATP-binding protein LivG (TC 3.A.1.4.1) [K01995]
* ODI_R1395: Branched-chain amino acid transport ATP-binding protein LivG (TC 3.A.1.4.1) [K01995]
* ODI_R2256: Branched-chain amino acid transport ATP-binding protein LivG (TC 3.A.1.4.1) [K01995]
* ODI_R1774: Branched-chain amino acid transport ATP-binding protein LivG (TC 3.A.1.4.1) [K01995]
* ODI_R4125: Branched-chain amino acid transport ATP-binding protein LivG (TC 3.A.1.4.1) [K01995]
* ODI_R0118: Branched-chain amino acid transport ATP-binding protein LivG (TC 3.A.1.4.1) [K01995]
* ODI_R4177: Branched-chain amino acid transport ATP-binding protein LivG (TC 3.A.1.4.1) [K01995]
* ODI_R2372: Branched-chain amino acid transport ATP-binding protein LivG (TC 3.A.1.4.1) [K01995]
* ODI_R3595: Branched-chain amino acid transport ATP-binding protein LivG (TC 3.A.1.4.1) [K01995]
* ODI_R0421: Branched-chain amino acid transport ATP-binding protein LivG (TC 3.A.1.4.1) [K01995]
* ODI_R0719: Urea ABC transporter, ATPase protein UrtD [K01995]
* ODI_R0868: Branched-chain amino acid transport ATP-binding protein LivF (TC 3.A.1.4.1) [K01996]
* ODI_R1775: Branched-chain amino acid transport ATP-binding protein LivF (TC 3.A.1.4.1) [K01996]
* ODI_R4124: Branched-chain amino acid transport ATP-binding protein LivF (TC 3.A.1.4.1) [K01996]
* ODI_R0117: Branched-chain amino acid transport ATP-binding protein LivF (TC 3.A.1.4.1) [K01996]
* ODI_R4178: Branched-chain amino acid transport ATP-binding protein LivF (TC 3.A.1.4.1) [K01996]
* ODI_R3596: Branched-chain amino acid transport ATP-binding protein LivF (TC 3.A.1.4.1) [K01996]
* ODI_R0425: Branched-chain amino acid transport ATP-binding protein LivF (TC 3.A.1.4.1) [K01996]
* ODI_R1390: Branched-chain amino acid transport ATP-binding protein LivF (TC 3.A.1.4.1) [K01996]
* ODI_R1394: Branched-chain amino acid transport ATP-binding protein LivF (TC 3.A.1.4.1) [K01996]
* ODI_R2257: Branched-chain amino acid transport ATP-binding protein LivF (TC 3.A.1.4.1) [K01996]
* ODI_R2371: Branched-chain amino acid transport ATP-binding protein LivF (TC 3.A.1.4.1) [K01996]
* ODI_R1001: pectate lyase [K01728; EC 4.2.2.2]
* ODI_R0965: long-chain-fatty-acid---CoA ligase [K01897; EC 6.2.1.3]
* ODI_R0420: long-chain-fatty-acid---CoA ligase [K01897; EC 6.2.1.3]
* ODI_R0957: long-chain-fatty-acid---CoA ligase [K01897; EC 6.2.1.3]
* ODI_R1500: long-chain-fatty-acid---CoA ligase [K01897; EC 6.2.1.3]
* ODI_R0419: transcriptional regulator, Crp/Fnr family [K10914]
* ODI_R4300: Zinc uptake regulation protein ZUR [K09823]
* ODI_R2310: GTP cyclohydrolase II [K01497; EC 3.5.4.25]
* ODI_R0724: diaminohydroxyphosphoribosylaminopyrimidine deaminase / 5-amino-6-(5-phosphoribosylamino)uracil reductase [K11752; EC 3.5.4.26, 1.1.1.193]
* ODI_R2797: RND efflux system, outer membrane lipoprotein CmeC [K18139]
* ODI_R1652: Oligopeptide ABC transporter, periplasmic oligopeptide-binding protein OppA (TC 3.A.1.5.1) [K02035]
* Dipeptide-binding ABC transporter (ODI_R4059): Putative hemin-binding lipoprotein [K02035]
* ODI_R4095: Dipeptide-binding ABC transporter, periplasmic substrate-binding component (TC 3.A.1.5.2) [K02035]
* ODI_R2346: Oligopeptide ABC transporter, periplasmic oligopeptide-binding protein OppA (TC 3.A.1.5.1) [K02035]
* ODI_R2456: Oligopeptide ABC transporter, periplasmic oligopeptide-binding protein OppA (TC 3.A.1.5.1) [K02035]
* ODI_R3265: putative binding-protein-dependent transport protein (periplasmic) [K02035]
* ODI_R3631: Dipeptide-binding ABC transporter, periplasmic substrate-binding component (TC 3.A.1.5.2) [K02035]
* ODI_R2932: Dipeptide-binding ABC transporter, periplasmic substrate-binding component (TC 3.A.1.5.2) [K02035]
* ODI_R2931: Oligopeptide transport system permease protein OppB (TC 3.A.1.5.1) [K02033]
* Putative polyamine transporter (ODI_R1651): Oligopeptide transport system permease protein OppB (TC 3.A.1.5.1) [K02033]
* ODI_R4058: Dipeptide transport system permease protein DppB (TC 3.A.1.5.2) [K02033]
* ODI_R4096: Dipeptide transport system permease protein DppB (TC 3.A.1.5.2) [K02033]
* ODI_R2341: Oligopeptide transport system permease protein OppB (TC 3.A.1.5.1) [K02033]
* ODI_R2457: Oligopeptide transport system permease protein OppB (TC 3.A.1.5.1) [K02033]
* ODI_R3264: Dipeptide transport system permease protein DppB (TC 3.A.1.5.2) [K02033]
* ODI_R3630: Dipeptide transport system permease protein DppB (TC 3.A.1.5.2) [K02033]
* ODI_R2930: Oligopeptide transport system permease protein [K02034]
* Putative polyamine transporter (ODI_R1650): Oligopeptide transport system permease protein OppC (TC 3.A.1.5.1) [K02034]
* ODI_R4057: Dipeptide transport system permease protein DppC (TC 3.A.1.5.2) [K02034]
* ODI_R4097: Dipeptide transport system permease protein DppC (TC 3.A.1.5.2) [K02034]
* Putative polyamine transporter (ODI_R2342): Oligopeptide transport system permease protein OppC (TC 3.A.1.5.1) [K02034]
* Putative polyamine transporter (ODI_R2458): Oligopeptide transport system permease protein OppC (TC 3.A.1.5.1) [K02034]
* ODI_R3263: Dipeptide transport system permease protein DppC (TC 3.A.1.5.2) [K02034]
* ODI_R3629: Dipeptide transport system permease protein DppC (TC 3.A.1.5.2) [K02034]
* ODI_R2929: Dipeptide transport ATP-binding protein DppD (TC 3.A.1.5.2) [K02031, K02032]
* ODI_R1649: Oligopeptide transport system permease protein OppB (TC 3.A.1.5.1) [K02031, K02032]
* ODI_R2459: Oligopeptide transport ATP-binding protein OppF (TC 3.A.1.5.1) [K02031, K02032]
* ODI_R4056: Oligopeptide transport system permease protein OppB (TC 3.A.1.5.1) [K02031, K02032]
* ODI_R4098: Oligopeptide transport ATP-binding protein OppF (TC 3.A.1.5.1) [K02031]
* ODI_R2343: Oligopeptide transport ATP-binding protein OppD (TC 3.A.1.5.1) [K02031]
* ODI_R3262: Oligopeptide transport system permease protein OppB (TC 3.A.1.5.1) [K02031]
* ODI_R3627: Oligopeptide transport system permease protein OppB (TC 3.A.1.5.1) [K02031]
* ODI_R3628: Oligopeptide transport ATP-binding protein OppF (TC 3.A.1.5.1) [K02032]
* ODI_R3261: Oligopeptide transport ATP-binding protein OppF (TC 3.A.1.5.1) [K02032]
* ODI_R0004: Inner membrane protein translocase component YidC, long form [K03217]
* ODI_R0138: Preprotein translocase subunit SecE (TC 3.A.5.1.1) [K03073]
* ODI_R1258: Preprotein translocase subunit SecG (TC 3.A.5.1.1) [K03075]
* ODI_R0067: Preprotein translocase secY subunit (TC 3.A.5.1.1) [K03076]
* ODI_R3343: Preprotein translocase subunit YajC (TC 3.A.5.1.1) [K03210]
* ODI_R0954: Protein export cytoplasm protein SecA ATPase RNA helicase (TC 3.A.5.1.1) [K03070; EC 7.4.2.8]
* ODI_R3674: Signal recognition particle receptor protein FtsY (=alpha subunit) (TC 3.A.5.1.1) [K03110]
* ODI_R0465: Protein export cytoplasm chaperone protein (SecB, maintains protein to be exported in unfolded state) [K03071]
* ODI_R3905: Signal recognition particle, subunit Ffh SRP54 (TC 3.A.5.1.1) [K03106; EC 3.6.5.4]
* ODI_R4164: phospholipase C [K01114; EC 3.1.4.3]

Compounds on the reference map, across all species:
Oxygen; Orthophosphate; Sulfate; Succinate semialdehyde; 4-Aminobutanoate; L-Noradrenaline; L-Adrenaline; L-Fucose; N-Butyryl-L-homoserine lactone; N-(3-Oxooctanoyl)homoserine lactone; N-Heptanoylhomoserine lactone; N-(3-Hydroxy-7-cis-tetradecenoyl)homoserine lactone; 2-Heptyl-3-hydroxy-quinolone; AI-2; 3',5'-Cyclic diGMP; CAI-1; N-Acyl-L-homoserine lactone; cis-11-Methyl-2-dodecenoic acid; 2-Heptyl-4(1H)-quinolone; N-(4-Coumaroyl)-L-homoserine lactone; (4S)-4-Hydroxy-5-phosphooxypentane-2,3-dione; N-(3-Hydroxybutanoyl)-L-homoserine lactone; N-Hexanoyl-L-homoserine lactone; N-(3-Oxohexanoyl)-L-homoserine lactone; N-Octanoyl-L-homoserine lactone; N-3-Hydroxyoctanoyl-L-homoserine lactone; N-3-Oxo-dodecanoyl-L-homoserine lactone; cis-2-Dodecenoic acid; AIP-1; CSP; CSP; Blp; SHP2; SHP3; cCF10; iCF10; cAD1; iAD1; ComX pheromone; PhrA pentapeptide; PhrC pentapeptide; PhrE pentapeptide; PhrF pentapeptide; PhrG pentapeptide; PhrH pentapeptide; PhrK pentapeptide; NprX peptide; PapR peptide; AIP-2; AIP-3; AIP-4; AgrD peptide; AgrD1 peptide; GBAP; R-THMF

The pathway described above: Quorum sensing - Orrella dioscoreae
KEGG pathway odi02024
Class: Cellular Processes > Cellular community - prokaryotes

Quorum sensing (QS) is a regulatory system that allows bacteria to share information about cell density and adjust gene expression accordingly. All QS bacteria produce and release chemical signal molecules called autoinducers (AIs) that increase in concentration as a function of cell density. The most commonly studied AIs belong to one of the following three categories: acylated homoserine lactones, also referred to as AI-1, used by Gram-negative bacteria; peptide signals, used by Gram-positive bacteria; and AI-2, used by both Gram-negative and Gram-positive bacteria. QS can be divided into at least 4 steps: production of AIs by the bacterial cell; release of AIs, either actively or passively, into the surrounding environment; recognition of AIs by specific receptors; and leading to changes in gene regulation once they exceed a threshold concentration. The processes controlled by QS include virulence, competence, conjugation, antibiotic production, motility, sporulation, and biofilm formation.

Related pathways:
* Flagellar assembly
